Tetrahydrofolate biosynthesis in Bipolaris sorokiniana ND90Pr

Class: Cofactor biosynthesis. Proteins placed by automatic annotation (unreviewed entries).

Sub-pathway: 4-aminobenzoate from chorismate
Step 1 of 2: aminodeoxychorismate synthase (EC 2.6.1.85). Genes: COCSADRAFT_41186 (M2S9V3)
  chorismate + L-glutamine = 4-amino-4-deoxychorismate + L-glutamate [RHEA:11672]

Sub-pathway: 7,8-dihydrofolate from 2-amino-4-hydroxy-6-hydroxymethyl-7,8-dihydropteridine diphosphate and 4-aminobenzoate
Step 1 of 2: dihydropteroate synthase (EC 2.5.1.15); 2-amino-4-hydroxy-6-hydroxymethyldihydropteridine diphosphokinase (EC 2.7.6.3); dihydroneopterin aldolase (EC 4.1.2.25). Genes: COCSADRAFT_36070 (M2T653)
  (7,8-dihydropterin-6-yl)methyl diphosphate + 4-aminobenzoate = 7,8-dihydropteroate + diphosphate [RHEA:19949]
  6-hydroxymethyl-7,8-dihydropterin + ATP = (7,8-dihydropterin-6-yl)methyl diphosphate + AMP + H(+) [RHEA:11412]
  7,8-dihydroneopterin = 6-hydroxymethyl-7,8-dihydropterin + glycolaldehyde [RHEA:10540]

Not placed at a step:
Other members. Genes: COCSADRAFT_37184 (M2SM79)
